Quorum sensing - Acinetobacter baumannii MDR-TJ
KEGG pathway abr02024
Organism: Acinetobacter baumannii MDR-TJ (Prokaryotes > Bacteria > other Gammaproteobacteria > Acinetobacter)
Genes are placed on KEGG's reference pathway by orthology. The organism may not use every step.
Class: Cellular Processes > Cellular community - prokaryotes

## Interactions and regulation (reference wiring, genes placed by orthology)
* ABTJ_00712 [qseC] activates ABTJ_00711 [qseB] and ABTJ_01406 [kdpE] by phosphorylation.
* ABTJ_02190 [crp]/ABTJ_02545 [crp] induces expression of ABTJ_03659 [zur].

## Genes
* ABTJ_01430: RNA chaperone Hfq [K03666]
* ABTJ_03501: anthranilate synthase component I [K01657; EC 4.1.3.27]
* ABTJ_01161: glutamine amidotransferase of anthranilate synthase or aminodeoxychorismate synthase [K01658; EC 4.1.3.27]
* ABTJ_03695: N-acyl-L-homoserine lactone synthetase [K13061; EC 2.3.1.184]
* ABTJ_01691: phospho-2-dehydro-3-deoxyheptonate aldolase [K01626; EC 2.5.1.54]
* ABTJ_02016: phospho-2-dehydro-3-deoxyheptonate aldolase [K01626; EC 2.5.1.54]
* ABTJ_00712: signal transduction histidine kinase [K07645; EC 2.7.13.3]
* ABTJ_00711: response regulator with CheY-like receiver domain and winged-helix DNA-binding domain [K07666]
* ABTJ_01406: response regulator with CheY-like receiver domain and winged-helix DNA-binding domain [K07667]
* ABTJ_03608: acyl-CoA synthetase (AMP-forming)/AMP-acid ligase II [K01897; EC 6.2.1.3]
* ABTJ_02190: cAMP-binding protein [K10914]
* ABTJ_02545: cAMP-binding protein [K10914]
* ABTJ_03659: Fe2+/Zn2+ uptake regulation protein [K09823]
* ABTJ_00384: GTP cyclohydrolase II [K01497; EC 3.5.4.25]
* ABTJ_03551: riboflavin biosynthesis protein RibD [K11752; EC 3.5.4.26, 1.1.1.193]
* ABTJ_01807: hypothetical protein [K09936]
* ABTJ_01808: hypothetical protein [K09936]
* ABTJ_03382: hypothetical protein [K09936]
* ABTJ_00725: efflux transporter, outer membrane factor lipoprotein, NodT family [K18139]
* ABTJ_03241: efflux transporter, outer membrane factor lipoprotein, NodT family [K18139]
* ABTJ_02071: ABC-type dipeptide transport system, periplasmic component [K02035]
* ABTJ_02069: ABC-type dipeptide/oligopeptide/nickel transport system, permease component [K02033]
* ABTJ_02068: ABC-type dipeptide/oligopeptide/nickel transport system, permease component [K02034]
* ABTJ_02067: ATPase component of various ABC-type transport systems with duplicated ATPase domain [K02031]
* ABTJ_03835: preprotein translocase subunit YidC [K03217]
* ABTJ_03494: preprotein translocase, SecE subunit [K03073]
* ABTJ_03443: protein translocase, SecG subunit [K03075]
* ABTJ_00431: preprotein translocase, SecY subunit [K03076]
* ABTJ_00538: preprotein translocase, YajC subunit [K03210]
* ABTJ_00595: preprotein translocase, SecA subunit [K03070; EC 7.4.2.8]
* ABTJ_01665: signal recognition particle-docking protein FtsY [K03110]
* ABTJ_03248: protein-export chaperone SecB [K03071]
* ABTJ_03020: signal recognition particle protein [K03106; EC 3.6.5.4]
* ABTJ_01495: phospholipase C, phosphocholine-specific [K01114; EC 3.1.4.3]
* ABTJ_03771: phospholipase C, phosphocholine-specific [K01114; EC 3.1.4.3]
